Organism: Danio rerio

Inferred computationally, by protein orthology, from the curated human pathway; names of forms and residue numbers follow that pathway's proteins.

Steps:

Step 1. CTNS cotransports CySS-, H+ from lysosomal lumen to cytosol
H+ [lysosomal lumen] + CySS- [lysosomal lumen] => CySS- [cytosol] + H+ [cytosol]
Catalysed by: CTNS [lysosomal membrane], L-cystine transmembrane transporter activity
Where:
  CySS- = L-cystine zwitterion
PMID: 10571941, 9537412, 27102039, 22649030

Genes (sub-pathways included) (3): ctns, slc15a1b, slc15a4

These steps make up the pathway: SLC-mediated transport of oligopeptides
Reactome R-DRE-9959399; GO: oligopeptide transmembrane transport (GO:0035672)

Parent pathway: SLC-mediated transmembrane transport
Contains the pathways:
- Proton/oligopeptide cotransporters